Base excision repair - Aciduricibacillus chroicocephali
KEGG pathway achp03410
Organism: Aciduricibacillus chroicocephali (Prokaryotes > Bacteria > Bacilli > Aciduricibacillus)
Genes are placed on KEGG's reference pathway by orthology. The organism may not use every step.
Only part of this genome's gene assignments is listed here.
Class: Genetic Information Processing > Replication and repair

Base excision repair (BER) is the predominant DNA damage repair pathway for the processing of small base lesions, derived from oxidation and alkylation damages. BER is normally defined as DNA repair initiated by lesion-specific DNA glycosylases and completed by either of the two sub-pathways: short-patch BER where only one nucleotide is replaced and long-patch BER where 2-13 nucleotides are replaced. Each sub-pathway of BER relies on the formation of protein complexes that assemble at the site of the DNA lesion and facilitate repair in a coordinated fashion. This process of complex formation appears to provide an increase in specificity and efficiency to the BER pathway, thereby facilitating the maintenance of genome integrity by preventing the accumulation of highly toxic repair intermediates.

## Genes
QR721_12025: exodeoxyribonuclease III [K01142; EC 3.1.11.2]
QR721_07930: deoxyribonuclease IV [K01151; EC 3.1.21.2]
QR721_03355: DNA-3-methyladenine glycosylase I [K01246; EC 3.2.2.20]
ligA (QR721_03510): (GenBank) NAD-dependent DNA ligase LigA [K01972; EC 6.5.1.2]
polA (QR721_08935): (GenBank) DNA polymerase I [K02335; EC 2.7.7.7]
mutY (QR721_04155): (GenBank) A\/G-specific adenine glycosylase [K03575; EC 3.2.2.31]
QR721_01175: uracil-DNA glycosylase [K03648; EC 3.2.2.27]
recJ (QR721_08370): single-stranded-DNA-specific exonuclease [K07462; EC 3.1.-.-]
mutM (QR721_08930): (GenBank) DNA-formamidopyrimidine glycosylase [K10563; EC 3.2.2.23, 4.2.99.18]
nth (QR721_07025): (GenBank) endonuclease III [K10773; EC 3.2.2.-, 4.2.99.18]
